Flagellar assembly - Pectobacterium cacticida
KEGG pathway pcac02040
Organism: Pectobacterium cacticida (Prokaryotes > Bacteria > Enterobacteria > Pectobacterium)
Genes are placed on KEGG's reference pathway by orthology. The organism may not use every step.
Class: Cellular Processes > Cell motility

Genes
* OI450_01015: amino acid ABC transporter substrate-binding protein [K02424]
* rpoN (OI450_01210): RNA polymerase factor sigma-54 [K03092]
* rpoD (OI450_03210): RNA polymerase sigma factor RpoD [K03086]
* OI450_05310: flagellin [K02406]
* OI450_07925: RNA polymerase sigma factor FliA [K02405]
* fliZ (OI450_07930): flagella biosynthesis regulatory protein FliZ [K02425]
* OI450_10745: flagellin [K02406]
* OI450_10855: flagellin [K02406]
* OI450_10860: flagellin [K02406]
* OI450_10865: flagellin [K02406]
* fliD (OI450_10870): flagellar filament capping protein FliD [K02407]
* fliS (OI450_10875): flagellar export chaperone FliS [K02422]
* fliT (OI450_10880): flagella biosynthesis regulatory protein FliT [K02423]
* fliE (OI450_10885): flagellar hook-basal body complex protein FliE [K02408]
* fliF (OI450_10890): flagellar basal-body MS-ring/collar protein FliF [K02409]
* fliG (OI450_10895): flagellar motor switch protein FliG [K02410]
* fliH (OI450_10900): flagellar assembly protein FliH [K02411]
* fliI (OI450_10905): flagellar protein export ATPase FliI [K02412; EC 7.4.2.8]
* fliJ (OI450_10910): flagellar export protein FliJ [K02413]
* OI450_10915: flagellar hook-length control protein FliK [K02414]
* fliL (OI450_10920): flagellar basal body-associated protein FliL [K02415]
* fliM (OI450_10925): flagellar motor switch protein FliM [K02416]
* fliN (OI450_10930): flagellar motor switch protein FliN [K02417]
* fliO (OI450_10935): flagellar biosynthetic protein FliO [K02418]
* fliP (OI450_10940): flagellar type III secretion system pore protein FliP [K02419]
* fliQ (OI450_10945): flagellar biosynthesis protein FliQ [K02420]
* fliR (OI450_10950): flagellar biosynthetic protein FliR [K02421]
* flgL (OI450_10955): flagellar hook-associated protein FlgL [K02397]
* flgK (OI450_10960): flagellar hook-associated protein FlgK [K02396]
* flgJ (OI450_10965): flagellar assembly peptidoglycan hydrolase FlgJ [K02395]
* OI450_10970: flagellar basal body P-ring protein FlgI [K02394]
* flgH (OI450_10975): flagellar basal body L-ring protein FlgH [K02393]
* flgG (OI450_10980): flagellar basal-body rod protein FlgG [K02392]
* OI450_10985: flagellar basal body rod protein FlgF [K02391]
* flgE (OI450_10990): flagellar hook protein FlgE [K02390]
* flgD (OI450_10995): flagellar hook assembly protein FlgD [K02389]
* flgC (OI450_11000): flagellar basal body rod protein FlgC [K02388]
* flgB (OI450_11005): flagellar basal body rod protein FlgB [K02387]
* flgA (OI450_11010): flagellar basal body P-ring formation chaperone FlgA [K02386]
* flgM (OI450_11015): flagellar biosynthesis anti-sigma factor FlgM [K02398]
* flgN (OI450_11020): flagellar export chaperone FlgN [K02399]
* OI450_11025: flagellar protein FlhE [K03516]
* flhA (OI450_11030): flagellar biosynthesis protein FlhA [K02400]
* flhB (OI450_11035): flagellar biosynthesis protein FlhB [K02401]
* motB (OI450_11075): flagellar motor protein MotB [K02557]
* motA (OI450_11080): flagellar motor stator protein MotA [K02556]
* flhC (OI450_11085): flagellar transcriptional regulator FlhC [K02402]
* flhD (OI450_11090): flagellar transcriptional regulator FlhD [K02403]

Related pathways
* Bacterial chemotaxis; Bacterial secretion system
